# Arachidonic acid metabolism - Massilia endophytica
KEGG pathway meny00590
Organism: Massilia endophytica (Prokaryotes > Bacteria > Betaproteobacteria > Massilia)
Genes are placed on KEGG's reference pathway by orthology. The organism may not use every step.
Class: Metabolism > Lipid metabolism

Reactions
  Phosphatidylcholine <=> Arachidonate. Phosphatidylcholine + H2O <=> 1-Acyl-sn-glycero-3-phosphocholine + Arachidonate (R01317, EC 3.1.1.4). Catalysed by phospholipase A1/A2: LSQ66_09160.
  Leukotriene A4 => Leukotriene B4. Leukotriene A4 + H2O <=> Leukotriene B4 (R03057, EC 3.3.2.6). Catalysed by leukotriene-A4 hydrolase: LSQ66_23415.
